Fatty acids biosynthesis in Peptoniphilus harei NCTC13077

Genome GCF_900638565.1 (Tissierellia); 6 of 15 orthologous groups present.

- FabG, 3-oxoacyl-[acyl-carrier-protein] reductase (COG1028; EC 1.1.1.100): EL281_RS07285 (WP_126439704.1, 252 aa), EL281_RS07685 (WP_126439758.1, 244 aa)
  a (3R)-hydroxyacyl-[ACP] + NADP(+) = a 3-oxoacyl-[ACP] + NADPH + H(+)
- PaaJ, Acetyl-CoA acetyltransferase (COG0183; EC 2.3.1.9): EL281_RS02225 (WP_126439012.1, 395 aa)
  2 acetyl-CoA = acetoacetyl-CoA + CoA
- FadB, 3-hydroxyacyl-CoA dehydrogenase (COG1250; EC 1.1.1.35): EL281_RS02235 (WP_070702248.1, 278 aa)
  a (3S)-3-hydroxyacyl-CoA + NAD(+) = a 3-oxoacyl-CoA + NADH + H(+)
- CaiD, Enoyl-CoA hydratase/carnithine racemase (COG1024; EC 4.2.1.17;EC 4.2.1.149): EL281_RS00795 (WP_126438819.1, 350 aa), EL281_RS02230 (WP_126439013.1, 258 aa)
  (1) a 4-saturated-(3S)-3-hydroxyacyl-CoA = a (3E)-enoyl-CoA + H2O. (2) a (3S)-3-hydroxyacyl-CoA = a (2E)-enoyl-CoA + H2O; (R)-carnitinyl-CoA = crotonobetainyl-CoA + H2O
- CaiA, Acyl-CoA dehydrogenase (COG1960; EC 1.3.99.-): EL281_RS01125 (WP_126438868.1, 380 aa), EL281_RS04985 (WP_112890097.1, 645 aa), EL281_RS07025 (WP_126439664.1, 378 aa)
- AcpP, Acyl carrier protein (COG0236): EL281_RS03480 (WP_070701583.1, 75 aa)
Not found in this genome: AccA (COG0825), AccB (COG0511), AccC (COG0439), AccD (COG0777), FabD (COG0331), FabH (COG0332), FabA (COG0764), FabI (COG0623), FabB (COG0304)
